# Cationic antimicrobial peptide (CAMP) resistance - Sulfuricaulis limicola
KEGG pathway slim01503
Organism: Sulfuricaulis limicola (Prokaryotes > Bacteria > other Gammaproteobacteria > Sulfuricaulis)
Projected from a reference pathway through KEGG orthologs, so not all of it need apply to this organism.
Class: Human Diseases > Drug resistance: antimicrobial

Cationic antimicrobial peptides (CAMPs) play an important role in host defense against microbial infection and are key components of the innate immune response. These are found among all classes of life ranging from prokaryotes to humans. In addition to the natural peptides, thousands of synthetic variants have been produced. CAMPs weaken the integrity of the bacterial inner and outer membranes and subsequently kill bacterial cells. On the other hand, bacteria have developed a number of mechanisms against CAMPs. These resistance mechanisms include decreased affinity to CAMPs by substitution of anionic cell surface constituents with cationic molecules; biosynthesis and crosslinking of cell envelope components; external trapping mechanisms that bind or neutralize the CAMPs by direct secretion of proteins, or the release of CAMPs binding molecules from the host cell surface; membrane efflux pumps; and production of peptidases.

Interactions and regulation (reference wiring, genes placed by orthology):
* Key: -> activation, -| inhibition, => induced expression, =| repressed expression, --- binding, -+- dissociation, ..> indirect effect, -/- lost interaction, ... state change.
* C18G peptide -> SCL_2600 [phoQ]
* SCL_2600 [phoQ] -> SCL_2601 [phoP]
* SCL_2601 [phoP] => SCL_0153 [arnC]; SCL_0156 [arnD]
* SCL_1849 [acrA] --- SCL_0098 [acrB] group (SCL_0098 [acrB], SCL_0292 [acrB], SCL_1850 [acrB], SCL_1961 [acrB])
* the complex of SCL_1849 [acrA] + SCL_0098 [acrB] group --- SCL_0100 [tolC] group (SCL_0100 [tolC], SCL_0291 [tolC], SCL_1958 [tolC], SCL_1962 [tolC], SCL_2113 [tolC])
* SCL_1626 [lpxA] -> KDO2-lipid A

Genes:
* SCL_2600: histidine kinase [K07637; EC 2.7.13.3]
* SCL_2601: transcriptional regulator [K07660]
* SCL_0153: UDP-4-amino-4-deoxy-L-arabinose-oxoglutarate aminotransferase [K10012; EC 2.4.2.53]
* SCL_0156: polysaccharide deacetylase [K13014; EC 3.5.1.-]
* SCL_1646: N-acetylmuramoyl-L-alanine amidase [K01448; EC 3.5.1.28]
* SCL_1527: serine peptidase [K04771; EC 3.4.21.107]
* SCL_1933: peptidase [K04771; EC 3.4.21.107]
* SCL_0040: thiol:disulfide interchange protein DsbA [K03673; EC 1.8.4.15]
* SCL_1118: hypothetical protein [K03767; EC 5.2.1.8]
* SCL_2572: peptidylprolyl isomerase [K03767; EC 5.2.1.8]
* SCL_1849: hemolysin D [K03585]
* SCL_0098: transporter [K18138]
* SCL_0292: acriflavin resistance protein [K18138]
* SCL_1850: transporter [K18138]
* SCL_1961: acriflavin resistance protein [K18138]
* SCL_0100: transporter [K12340]
* SCL_0291: outer membrane efflux protein [K12340]
* SCL_1958: outer membrane efflux protein [K12340]
* SCL_1962: channel protein TolC [K12340]
* SCL_2113: transporter [K12340]
* SCL_1626: UDP-N-acetylglucosamine acyltransferase [K00677; EC 2.3.1.129]
